# Toll-like receptor signaling pathway - Rhipicephalus sanguineus (brown dog tick)
KEGG pathway rsan04620
Organism: Rhipicephalus sanguineus (brown dog tick) (Eukaryotes > Animals > other Arthropods > Chelicerates)
Derived from the reference map by orthology, which does not show that the pathway is active here.
Class: Organismal Systems > Immune system

## Interactions and regulation (reference wiring, genes placed by orthology)
* Key: -> activation, -| inhibition, => induced expression, =| repressed expression, --- binding, -+- dissociation, ..> indirect effect, -/- lost interaction, ... state change.
* Rac1 group (Rac1, 119374363 [RAC1], 119386569 [RAC1], 119386943 [RAC1], 119407217 [RAC1]) -> Pi3K92E group (Pi3K92E, Pi3K21B, 119389253 [PIK3CA_B_D], 119389254 [PIK3CA_B_D])
* Pi3K92E group -> Akt (indirect effect)
* Myd88 -> the complex of 119396533 [IRAK1] + 119377962 [IRAK4]/119397565 [IRAK4]
* the complex of 119396533 [IRAK1] + 119377962 [IRAK4]/119397565 [IRAK4] -> 119372399 [TRAF6] group (119372399 [TRAF6], 119372606 [TRAF6], 119374434 [TRAF6], 119376500 [TRAF6], 119377799 [TRAF6], 119393389 [TRAF6], 119399217 [TRAF6], 119400406 [TRAF6], 119401549 [TRAF6], 119401620 [TRAF6], 119402295 [TRAF6], 119402301 [TRAF6], 119402305 [TRAF6], 119402306 [TRAF6], 119402307 [TRAF6], 119402310 [TRAF6], 119402316 [TRAF6], 119403435 [TRAF6], 119403439 [TRAF6], 119403679 [TRAF6], 119406291 [TRAF6], 119406292 [TRAF6], 119406293 [TRAF6], 119406298 [TRAF6], 119406327 [TRAF6], 119406328 [TRAF6], 119406329 [TRAF6], 119406332 [TRAF6], 119406636 [TRAF6])
* 119372399 [TRAF6] group -> 119395590 [MAP3K7]
* 119395590 [MAP3K7] -> lic; 119400451 [MAP2K4]/119399813 [MAP2K7] (phosphorylation)
* 119400451 [MAP2K4]/119399813 [MAP2K7] phosphorylates bsk
* bsk phosphorylates 119373388 [FOS] group (119373388 [FOS], 119376885 [JUN], 119405748 [JUN], 119405750 [JUN], 119405752 [JUN])
* lic phosphorylates 119378333 [P38]
* 119378333 [P38] -> 119373388 [FOS] group
* Myd88 -> 119372399 [TRAF6] group
* 119399764 [MAP3K7IP1] --- 119395590 [MAP3K7]
* 119372399 [TRAF6] group -> 119395590 [MAP3K7]
* Dsor1/119385920 [MAP2K2] phosphorylates 119375236 [ERK]/119390112 [ERK]
* 119375236 [ERK]/119390112 [ERK] -> 119373388 [FOS] group
* Myd88 -> 119396533 [IRAK1]
* 119372362 [TRAF3] group (119372362 [TRAF3], 119372431 [TRAF3], 119372610 [TRAF3], 119376501 [TRAF3], 119377802 [TRAF3], 119377809 [TRAF3], 119379558 [TRAF3], 119393456 [TRAF3], 119400266 [TRAF3], 119401570 [TRAF3], 119401611 [TRAF3], 119401836 [TRAF3], 119401837 [TRAF3], 119401838 [TRAF3], 119401850 [TRAF3], 119402419 [TRAF3], 119402482 [TRAF3], 119402932 [TRAF3], 119403203 [TRAF3], 119406280 [TRAF3], 119406281 [TRAF3], 119406287 [TRAF3], 119406288 [TRAF3], 119406294 [TRAF3], 119407015 [TRAF3], 119407276 [TRAF3], 119407278 [TRAF3], 119407284 [TRAF3], 119407287 [TRAF3], 119407288 [TRAF3], 119407289 [TRAF3], 119407309 [TRAF3], 119407312 [TRAF3]) -> 119372539 [TBK1]
* 119377962 [IRAK4]/119397565 [IRAK4] --- 119372399 [TRAF6] group
* 119377962 [IRAK4]/119397565 [IRAK4] -> 119396533 [IRAK1] (phosphorylation)

## Genes
* 119374363: ras-related C3 botulinum toxin substrate 1 [K04392]
* 119386569: ras-related C3 botulinum toxin substrate 1 [K04392]
* 119386943: ras-related protein Rac1 [K04392]
* Rac1 (119399522): ras-related protein Rac1 [K04392]
* 119407217: ras-like GTP-binding protein rhoA [K04392]
* 119389253: phosphatidylinositol 4,5-bisphosphate 3-kinase catalytic subunit alpha isoform [K00922; EC 2.7.1.153]
* 119389254: LOW QUALITY PROTEIN: phosphatidylinositol 4,5-bisphosphate 3-kinase catalytic subunit alpha isoform-like [K00922; EC 2.7.1.153]
* Pi3K92E (119390614): phosphatidylinositol 4,5-bisphosphate 3-kinase catalytic subunit beta isoform [K00922; EC 2.7.1.153]
* Pi3K21B (119404584): phosphatidylinositol 3-kinase regulatory subunit alpha isoform X1 [K02649]
* Akt (119401373): RAC-beta serine/threonine-protein kinase [K04456; EC 2.7.11.1]
* 119401664: toll-interacting protein isoform X1 [K05402]
* Myd88 (119389543): LOW QUALITY PROTEIN: myeloid differentiation primary response protein MyD88-like [K04729]
* 119371744: caspase isoform X1 [K04398; EC 3.4.22.61]
* 119377962: interleukin-1 receptor-associated kinase 4 [K04733; EC 2.7.11.1]
* 119397565: LOW QUALITY PROTEIN: interleukin-1 receptor-associated kinase 4-like [K04733; EC 2.7.11.1]
* 119396533: pelle-like serine/threonine-protein kinase pik-1 [K04730; EC 2.7.11.1]
* 119372399: uncharacterized protein LOC119372399 [K03175; EC 2.3.2.27]
* 119372606: uncharacterized protein LOC119372606 [K03175; EC 2.3.2.27]
* 119374434: TNF receptor-associated factor 6-like [K03175; EC 2.3.2.27]
* 119376500: uncharacterized protein LOC119376500 [K03175; EC 2.3.2.27]
* 119377799: uncharacterized protein LOC119377799 [K03175; EC 2.3.2.27]
* 119393389: uncharacterized protein LOC119393389 isoform X1 [K03175; EC 2.3.2.27]
* 119399217: TNF receptor-associated factor 6 [K03175; EC 2.3.2.27]
* 119400406: uncharacterized protein LOC119400406 [K03175; EC 2.3.2.27]
* 119401549: uncharacterized protein LOC119401549 isoform X1 [K03175; EC 2.3.2.27]
* 119401620: uncharacterized protein LOC119401620 [K03175; EC 2.3.2.27]
* 119402295: uncharacterized protein LOC119402295 [K03175; EC 2.3.2.27]
* 119402301: TNF receptor-associated factor 6-like [K03175; EC 2.3.2.27]
* 119402305: TNF receptor-associated factor 2-like [K03175; EC 2.3.2.27]
* 119402306: TNF receptor-associated factor 6-like [K03175; EC 2.3.2.27]
* 119402307: uncharacterized protein LOC119402307 [K03175; EC 2.3.2.27]
* 119402310: TNF receptor-associated factor 6-like [K03175; EC 2.3.2.27]
* 119402316: TNF receptor-associated factor 6-like [K03175; EC 2.3.2.27]
* 119403435: TNF receptor-associated factor 6-like [K03175; EC 2.3.2.27]
* 119403439: TNF receptor-associated factor 6-like [K03175; EC 2.3.2.27]
* 119403679: TNF receptor-associated factor 6 [K03175; EC 2.3.2.27]
* 119406291: uncharacterized protein LOC119406291 [K03175; EC 2.3.2.27]
* 119406292: TNF receptor-associated factor 6 [K03175; EC 2.3.2.27]
* 119406293: uncharacterized protein LOC119406293 [K03175; EC 2.3.2.27]
* 119406298: TNF receptor-associated factor 6-like [K03175; EC 2.3.2.27]
* 119406327: uncharacterized protein LOC119406327 [K03175; EC 2.3.2.27]
* 119406328: E3 ubiquitin-protein ligase PDZRN3-B [K03175; EC 2.3.2.27]
* 119406329: uncharacterized protein LOC119406329 [K03175; EC 2.3.2.27]
* 119406332: uncharacterized protein LOC119406332 [K03175; EC 2.3.2.27]
* 119406636: uncharacterized protein LOC119406636 isoform X2 [K03175; EC 2.3.2.27]
* 119399764: uncharacterized protein LOC119399764 isoform X1 [K04403]
* 119395590: mitogen-activated protein kinase kinase kinase 7 isoform X1 [K04427; EC 2.7.11.25]
* 119396275: inhibitor of nuclear factor kappa-B kinase subunit alpha [K04467; EC 2.7.11.10]
* 119401458: NF-kappa-B inhibitor cactus isoform X1 [K04734]
* Dsor1 (119387467): dual specificity mitogen-activated protein kinase kinase 1 [K04368; EC 2.7.12.2]
* 119385920: dual specificity mitogen-activated protein kinase kinase 1-like [K04369; EC 2.7.12.2]
* 119375236: mitogen-activated protein kinase 1 [K04371; EC 2.7.11.24]
* 119390112: mitogen-activated protein kinase 1 [K04371; EC 2.7.11.24]
* lic (119399643): dual specificity mitogen-activated protein kinase kinase 6 [K04433; EC 2.7.12.2]
* 119400451: dual specificity mitogen-activated protein kinase kinase 4 [K04430; EC 2.7.12.2]
* 119399813: dual specificity mitogen-activated protein kinase kinase 7 [K04431; EC 2.7.12.2]
* 119378333: mitogen-activated protein kinase 14A [K04441; EC 2.7.11.24]
* bsk (119406104): stress-activated protein kinase JNK [K04440; EC 2.7.11.24]
* 119376885: transcription factor Jun [K04448]
* 119405748: transcription factor Jun [K04448]
* 119405750: transcription factor kayak-like [K04448]
* 119405752: transcription factor Jun [K04448]
* 119373388: transcription factor kayak isoform X1 [K04379]
* 119372539: serine/threonine-protein kinase TBK1 [K05410; EC 2.7.11.10]
* 119372362: uncharacterized protein LOC119372362 [K03174]
* 119372431: uncharacterized protein LOC119372431 [K03174]
* 119372610: uncharacterized protein LOC119372610 [K03174]
* 119376501: uncharacterized protein LOC119376501 [K03174]
* 119377802: uncharacterized protein LOC119377802 [K03174]
* 119377809: uncharacterized protein LOC119377809 [K03174]
* 119379558: uncharacterized protein LOC119379558 [K03174]
* 119393456: uncharacterized protein LOC119393456 [K03174]
* 119400266: TNF receptor-associated factor 3 [K03174]
* 119401570: TNF receptor-associated factor 3 [K03174]
* 119401611: TNF receptor-associated factor 3 isoform X1 [K03174]
* 119401836: uncharacterized protein LOC119401836 [K03174]
* 119401837: uncharacterized protein LOC119401837 [K03174]
* 119401838: TNF receptor-associated factor 3 isoform X2 [K03174]
* 119401850: TNF receptor-associated factor 5 isoform X1 [K03174]
* 119402419: TNF receptor-associated factor 6 [K03174]
* 119402482: TNF receptor-associated factor 6-like [K03174]
* 119402932: TNF receptor-associated factor 6 [K03174]
* 119403203: uncharacterized protein LOC119403203 [K03174]
* 119406280: uncharacterized protein LOC119406280 [K03174]
* 119406281: uncharacterized protein LOC119406281 [K03174]
* 119406287: uncharacterized protein LOC119406287 [K03174]
* 119406288: TNF receptor-associated factor 3-like [K03174]
* 119406294: TNF receptor-associated factor 3 [K03174]
* 119407015: TNF receptor-associated factor 6 [K03174]
* 119407276: uncharacterized protein LOC119407276 [K03174]
* 119407278: uncharacterized protein LOC119407278 isoform X1 [K03174]
* 119407284: uncharacterized protein LOC119407284 [K03174]
* 119407287: TNF receptor-associated factor 3 isoform X3 [K03174]
* 119407288: uncharacterized protein LOC119407288 [K03174]
* 119407289: TNF receptor-associated factor 3-like isoform X1 [K03174]
* 119407309: TNF receptor-associated factor 5-like [K03174]
* 119407312: TNF receptor-associated factor 5-like [K03174]
